Nitrogen metabolism - Sphingomonas bisphenolicum
KEGG pathway sbin00910
Organism: Sphingomonas bisphenolicum (Prokaryotes > Bacteria > Alphaproteobacteria > Sphingomonas)
Derived from the reference map by orthology, which does not show that the pathway is active here.
Class: Metabolism > Energy metabolism

## Assimilatory nitrate reduction, nitrate => ammonia (module M00531, complete in this genome)
1. Nitrate <=> Nitrite. Nitrite + Acceptor + H2O <=> Nitrate + Reduced acceptor (R00798, EC 1.7.99.-). Catalysed by assimilatory nitrate reductase catalytic subunit: SBA_ch1_14330, SBA_ch1_34300.
2. Nitrite => Ammonia. Ammonia + 3 NAD+ + 2 H2O <=> Nitrite + 3 NADH + 3 H+ (R00787, EC 1.7.1.4). Catalysed by nitrite reductase [NAD(P)H] small subunit: SBA_ch1_34310; nitrite reductase [NAD(P)H] large subunit: nirB (SBA_ch1_34320). Alternatively: Ammonia + 3 NADP+ + 2 H2O <=> Nitrite + 3 NADPH + 3 H+ (R00789, EC 1.7.1.4). Catalysed by nitrite reductase [NAD(P)H] small subunit: SBA_ch1_34310; nitrite reductase [NAD(P)H] large subunit: nirB.

## Further reactions
Ammonia => L-Glutamine. ATP + L-Glutamate + Ammonia <=> ADP + Orthophosphate + L-Glutamine (R00253, EC 6.3.1.2). Catalysed by glutamine synthetase: glnA3 (SBA_ch1_25750).
L-Glutamate <=> Ammonia. L-Glutamate + NAD+ + H2O <=> 2-Oxoglutarate + Ammonia + NADH + H+ (R00243, EC 1.4.1.2). Catalysed by glutamate dehydrogenase: SBA_ch1_14080.
L-Glutamate <=> Ammonia. L-Glutamate + NADP+ + H2O <=> 2-Oxoglutarate + Ammonia + NADPH + H+ (R00248, EC 1.4.1.13, 1.4.1.4). Catalysed by glutamate dehydrogenase (NADP+): SBA_pBAR3_2530; glutamate synthase (NADPH) large chain: SBA_ch1_09200; glutamate synthase (NADPH) small chain: gltD (SBA_ch1_09220).
L-Glutamine => L-Glutamate. 2 L-Glutamate + NADP+ <=> L-Glutamine + 2-Oxoglutarate + NADPH + H+ (R00114, EC 1.4.1.13). Catalysed by glutamate synthase (NADPH) large chain: SBA_ch1_09200; glutamate synthase (NADPH) small chain: gltD.
CO2 => HCO3-. HCO3- + H+ <=> CO2 + H2O (R10092, EC 4.2.1.1). Catalysed by carbonic anhydrase: SBA_ch1_23450, SBA_ch1_35520.
2-Nitropropane => Nitrite. Ethylnitronate + Oxygen + Reduced FMN <=> Acetaldehyde + Nitrite + FMN + H2O (R00025, EC 1.13.12.16). Catalysed by nitronate monooxygenase: SBA_ch1_25760, SBA_ch1_33550, SBA_pBAR2_080, SBA_pBAR2_140.

## Other genes on the map
SBA_ch1_34350: MFS transporter [K02575]

## Modules complete in this genome
Assimilatory nitrate reduction, nitrate => ammonia (M00531)
